Carbohydrate metabolism > fermentation
Trifolium pratense, MapMan bin assignment (PLAZA 5.0)

Identifier: 3.11
Parent bin: Carbohydrate metabolism
Child terms with annotated genes: Carbohydrate metabolism > fermentation > acetic acid biosynthesis (9); Carbohydrate metabolism > fermentation > lactic acid fermentation (2)

Carbohydrate metabolism > fermentation > acetic acid biosynthesis (9):
TPR.G11783, TPR.G18767, TPR.G29445, TPR.G32098, TPR.G35442, TPR.G35450, TPR.G37461, TPR.G818, TPR.G9481

Carbohydrate metabolism > fermentation > lactic acid fermentation (2):
- TPR.G25882
- TPR.G37704
